A KEGG organism pathway
Organism: Phoenix dactylifera (date palm) (Eukaryotes > Plants > Monocots > Palm family)
The steps and any description are KEGG's general ones. This genome's genes are matched to them by orthology.

[Reaction sequence 1]
1. L-Tyrosine <=> 3-(4-Hydroxyphenyl)pyruvate. L-Tyrosine + 2-Oxoglutarate <=> 3-(4-Hydroxyphenyl)pyruvate + L-Glutamate (R00734, EC 2.6.1.1, 2.6.1.5, 2.6.1.9). Catalysed by aspartate aminotransferase, chloroplastic: 103703655, 103703656; tyrosine aminotransferase: 103698735, 103702474, 103719690; histidinol-phosphate aminotransferase: 103705847; aspartate aminotransferase, cytoplasmic: 103706860; aspartate aminotransferase, mitochondrial: ASP1 (103707010); bifunctional aspartate aminotransferase and glutamate/aspartate-prephenate aminotransferase: 103702661, 103721058, 120112852.
2. 3-(4-Hydroxyphenyl)pyruvate => Homogentisate. 3-(4-Hydroxyphenyl)pyruvate + Oxygen <=> Homogentisate + CO2 (R02521, EC 1.13.11.27). Catalysed by 4-hydroxyphenylpyruvate dioxygenase: PDS1 (103722365).
3. Homogentisate => 4-Maleylacetoacetate. Homogentisate + Oxygen <=> 4-Maleylacetoacetate (R02519, EC 1.13.11.5). Catalysed by homogentisate 1,2-dioxygenase: HGO (103703377).
4. 4-Maleylacetoacetate <=> 4-Fumarylacetoacetate (R03181, EC 5.2.1.2). Catalysed by maleylacetoacetate isomerase: 103696366.
5. 4-Fumarylacetoacetate => Acetoacetate + Fumarate. Acetoacetate + Fumarate <=> 4-Fumarylacetoacetate + H2O (R01364, EC 3.7.1.2). Catalysed by fumarylacetoacetase: 103696723.

[Further reactions]
- 3,4-Dihydroxy-L-phenylalanine => Dopamine. 3,4-Dihydroxy-L-phenylalanine <=> Dopamine + CO2 (R02080, EC 4.1.1.28). Catalysed by aromatic-L-amino-acid/L-tryptophan decarboxylase: 103709887, AAS (103722148), 103723655.
- L-Tyrosine => 3,4-Dihydroxy-L-phenylalanine. Oxygen + 2 L-Tyrosine <=> 2 3,4-Dihydroxy-L-phenylalanine (R00031, EC 1.10.3.1). Catalysed by polyphenol oxidase: 103698020, 103699052, 103703733, 103715357, 103721490, 103721493, 120109336.
- 3,4-Dihydroxy-L-phenylalanine => Dopaquinone. Oxygen + 2 3,4-Dihydroxy-L-phenylalanine <=> 2 Dopaquinone + 2 H2O (R00045, EC 1.10.3.1). Catalysed by polyphenol oxidase: 103698020, 103699052, 103703733, 103715357, 103721490, 103721493, 120109336.
- L-Tyrosine => Tyramine. L-Tyrosine <=> Tyramine + CO2 (R00736, EC 4.1.1.28). Catalysed by aromatic-L-amino-acid/L-tryptophan decarboxylase: 103709887, AAS, 103723655.
- Tyramine => 4-Hydroxyphenylacetaldehyde. Tyramine + H2O + Oxygen <=> 4-Hydroxyphenylacetaldehyde + Ammonia + Hydrogen peroxide (R02382, EC 1.4.3.21). Catalysed by primary-amine oxidase: 103702015, 103706132.
- 3-Fumarylpyruvate => Pyruvate + Fumarate. 3-Fumarylpyruvate + H2O <=> Fumarate + Pyruvate (R01085, EC 3.7.1.5). Catalysed by acylpyruvate hydrolase: 103721684, 120103806.
- L-Tyrosine => Dopaquinone. 3,4-Dihydroxy-L-phenylalanine + L-Tyrosine + Oxygen <=> Dopaquinone + 3,4-Dihydroxy-L-phenylalanine + H2O (R02078, EC 1.10.3.1). Catalysed by polyphenol oxidase: 103698020, 103699052, 103703733, 103715357, 103721490, 103721493, 120109336.
- 3-(4-Hydroxyphenyl)pyruvate <=> 2-Hydroxy-3-(4-hydroxyphenyl)propenoate (R03342, EC 5.3.2.1). Catalysed by phenylpyruvate tautomerase: 103696432, 103717501, 103722612.
- Dopamine => 3,4-Dihydroxyphenylacetaldehyde. Dopamine + H2O + Oxygen <=> 3,4-Dihydroxyphenylacetaldehyde + Ammonia + Hydrogen peroxide (R04300, EC 1.4.3.21). Catalysed by primary-amine oxidase: 103702015, 103706132.
- 3,4-Dihydroxyphenylethyleneglycol <=> 3,4-Dihydroxymandelaldehyde. 3,4-Dihydroxyphenylethyleneglycol + NAD+ <=> 3,4-Dihydroxymandelaldehyde + NADH + H+ (R04880, EC 1.1.1.1). Catalysed by alcohol dehydrogenase: 103696711, 103712466, 103722920, 120109000; S-(hydroxymethyl)glutathione dehydrogenase / alcohol dehydrogenase: HOT5 (103699526), 103717966, 103717967, 103723752; alcohol dehydrogenase class-P: 103704850, 103704852, 103711045, ADH (103711046), 103713788, 113463239, 120113035, 120113036.

[Compounds on the reference map, across all species]
Pyruvate; Succinate; L-Tyrosine; Fumarate; Phenol; Acetoacetate; Succinate semialdehyde; 3,4-Dihydroxy-L-phenylalanine; Tyramine; Hydroquinone; Homogentisate; L-Noradrenaline; 2,5-Dihydroxybenzoate; 4-Hydroxyphenylacetate; L-Adrenaline; 4-Coumarate; Dopaquinone; 4-Maleylacetoacetate; 3,5-Diiodo-L-tyrosine; 4-Fumarylacetoacetate; 3,4-Dihydroxyphenylacetate; 3-(4-Hydroxyphenyl)pyruvate; Maleic acid; L-Dopachrome; Thyroxine; Rosmarinate; Maleylpyruvate; N-Methyltyramine; Triiodothyronine; 3-Fumarylpyruvate; 3-Iodo-L-tyrosine; 2-Oxohept-3-enedioate; 4-Chlorophenylacetate; Dopamine; 4-Hydroxyphenylacetaldehyde; (R)-3-(4-Hydroxyphenyl)lactate; 3,4-Dihydroxyphenylacetaldehyde; 3-(3,4-Dihydroxyphenyl)pyruvate; 5-Carboxy-2-oxohept-3-enedioate; 5,6-Dihydroxyindole-2-carboxylate; 5-Carboxymethyl-2-hydroxymuconate; 3-Amino-3-(4-hydroxyphenyl)propanoate; 2-Hydroxy-5-carboxymethylmuconate semialdehyde; 4-(L-Alanin-3-yl)-2-hydroxy-cis,cis-muconate 6-semialdehyde; 5-(L-Alanin-3-yl)-2-hydroxy-cis,cis-muconate 6-semialdehyde; 4-Hydroxyphenylacetyl-CoA; 2-Hydroxy-3-(4-hydroxyphenyl)propenoate; 3,4-Dihydroxyphenylethyleneglycol; 3,4-Dihydroxymandelaldehyde; 5,6-Dihydroxyindole; Indole-5,6-quinone; 3,4-Dihydroxymandelate; 3-Methoxy-4-hydroxyphenylacetaldehyde; Homovanillate; 3-Methoxy-4-hydroxyphenylglycolaldehyde; 3-Methoxy-4-hydroxymandelate; Gentisate aldehyde; 3-Methoxytyramine; L-Metanephrine; L-Normetanephrine; 3-Hydroxyphenylacetate; 3-Methoxy-4-hydroxyphenylethyleneglycol; 4-Hydroxyphenylacetylglutamic acid; p-Hydroxyphenylacetylglycine; 2-Hydroxyhepta-2,4-dienedioate; 2-Carboxy-2,3-dihydro-5,6-dihydroxyindole; 4-Hydroxyphenylethanol; Salidroside; Stizolobate; Stizolobinate; Hordenine; 2,4-Dihydroxyhept-2-enedioate; 3,4-Dihydroxyphenylpropanoate; Cysteinyldopa; Phaeomelanin; Eumelanin; 5,6-Indolequinone-2-carboxylic acid; (R)-3-(3,4-Dihydroxyphenyl)lactate

This pathway is Tyrosine metabolism - Phoenix dactylifera (date palm).
KEGG pathway pda00350
Class: Metabolism > Amino acid metabolism

[Modules complete in this genome]
- Tyrosine degradation, tyrosine => homogentisate (M00044)

[Related pathways]
- Citrate cycle (TCA cycle); Phenylalanine metabolism; Phenylalanine, tyrosine and tryptophan biosynthesis; Pyruvate metabolism; Butanoate metabolism; Phenylpropanoid biosynthesis; Isoquinoline alkaloid biosynthesis
